A KEGG organism pathway
Organism: Cyprinus carpio (common carp) (Eukaryotes > Animals > Fishes > Cypriniformes)
Projected from a reference pathway through KEGG orthologs, so not all of it need apply to this organism.

## Interactions and regulation (reference wiring, genes placed by orthology)
* Key: -> activation, -| inhibition, => induced expression, =| repressed expression, --- binding, -+- dissociation, ..> indirect effect, -/- lost interaction, ... state change.
* The complex of 109047457 [ATRIP]/109075664 [ATRIP]/122143987 [ATRIP] + atr phosphorylates fancm, fanca/109074940 [FANCA], 109045821 [FANCG] and fanci
* fancm --- faap24/109065530 [FAAP24]; cenps/109054832 [STRA13]/109082596 [STRA13]
* faap24/109065530 [FAAP24] --- telo2
* telo2 -> atr
* the complex of 109102691 [USP1]/109105643 [USP1] + wdr48b group (wdr48b, 109060015 [WDR48], 109062701 [WDR48], 109101982 [WDR48]) -| fancl/109057109 [FANCL]
* The complex of fancm + 109045821 [FANCG] + fancl/109057109 [FANCL] + faap100/109099445 [FAAP100] + fanca/109074940 [FANCA] + fancb + ube2t + cenps/109054832 [STRA13]/109082596 [STRA13] + fancc/109084670 [FANCC] + faap24/109065530 [FAAP24] + hes1 group (hes1, 109060055 [HES1], 109060072 [HES1], 109067370 [HES1]) + fance + 109074922 [FANCF]/109080875 [FANCF] ubiquitinates fanci and fancd2
* fancd2 -> brca2/109103614 [BRCA2]; 109065774 [FAN1]/109108686 [FAN1]
* brca2/109103614 [BRCA2] -> rad51/109103797 [RAD51]
* 109065774 [FAN1]/109108686 [FAN1] -> the complex of 109051585 [MLH1]/109100535 [MLH1] + pms2
* the complex of blm/109071908 [BLM] + 109105132 [RMI1]/122145959 [RMI1] + rmi2 + top3b group (top3b, 109047698 [TOP3], 109090134 [TOP3], 109094754 [TOP3], 109113422 [TOP3]) --- fancm; rpa1 group (rpa1, rpa2, 109056107 [RFA1], 109068204 [RFA2], 109106367 [RFA2], 109111442 [RPA3], 109111445 [RPA3])
* brip1/109070277 [BRIP1]/109110583 [BRIP1] --- the complex of palb2 + brca2/109103614 [BRCA2]
* brip1/109070277 [BRIP1]/109110583 [BRIP1] -> the complex of 109051585 [MLH1]/109100535 [MLH1] + pms2
* the complex of palb2 + brca2/109103614 [BRCA2] -> rad51c

## Genes
* rev3l (109058876): DNA polymerase zeta catalytic subunit [K02350; EC 2.7.7.7]
* 109047698: LOW QUALITY PROTEIN: DNA topoisomerase 3-alpha-like [K03165; EC 5.6.2.1]
* top3b (109079242): DNA topoisomerase 3-beta-1 [K03165; EC 5.6.2.1]
* 109090134: DNA topoisomerase 3-beta-1-like [K03165; EC 5.6.2.1]
* 109094754: DNA topoisomerase 3-beta-1-like [K03165; EC 5.6.2.1]
* 109113422: LOW QUALITY PROTEIN: DNA topoisomerase 3-alpha-like [K03165; EC 5.6.2.1]
* 109091031: LOW QUALITY PROTEIN: DNA polymerase eta-like [K03509; EC 2.7.7.7]
* polh (109091360): DNA polymerase eta isoform X1 [K03509; EC 2.7.7.7]
* poli (109069706): DNA polymerase iota [K03510; EC 2.7.7.7]
* polk (109044988): DNA polymerase kappa-like [K03511; EC 2.7.7.7]
* 109064727: DNA polymerase kappa-like [K03511; EC 2.7.7.7]
* 109087870: DNA polymerase kappa-like [K03511; EC 2.7.7.7]
* 109088213: DNA repair protein REV1-like [K03515; EC 2.7.7.-]
* 109096959: DNA repair protein REV1-like [K03515; EC 2.7.7.-]
* 109103797: DNA repair protein RAD51 homolog A-like [K04482]
* rad51 (109113151): DNA repair protein RAD51 homolog 1 [K04482]
* 109060055: transcription factor HES-4-B-like [K06054]
* 109060072: transcription factor HES-4-B-like [K06054]
* 109067370: transcription factor HES-1-like [K06054]
* hes1 (109083613): transcription factor HES-1 [K06054]
* atr (109054400): LOW QUALITY PROTEIN: serine/threonine-protein kinase ATR-like [K06640; EC 2.7.11.1]
* 109056107: replication protein A 70 kDa DNA-binding subunit-like isoform X1 [K07466]
* rpa1 (109056121): replication protein A 70 kDa DNA-binding subunit [K07466]
* 109051585: LOW QUALITY PROTEIN: DNA mismatch repair protein Mlh1-like [K08734]
* 109100535: LOW QUALITY PROTEIN: DNA mismatch repair protein Mlh1-like [K08734]
* 109103614: breast cancer type 2 susceptibility protein homolog isoform X1 [K08775]
* brca2 (109104097): breast cancer type 2 susceptibility protein isoform X1 [K08775]
* mus81 (109093689): LOW QUALITY PROTEIN: crossover junction endonuclease MUS81 [K08991; EC 3.1.22.-]
* 109088879: structure-specific endonuclease subunit SLX4-like [K10484]
* 109088892: structure-specific endonuclease subunit SLX4-like [K10484]
* 109088906: LOW QUALITY PROTEIN: structure-specific endonuclease subunit SLX4-like [K10484]
* 109057109: E3 ubiquitin-protein ligase FANCL-like isoform X1 [K10606; EC 2.3.2.27]
* fancl (109101218): E3 ubiquitin-protein ligase FANCL [K10606; EC 2.3.2.27]
* 109068204: replication protein A 32 kDa subunit-like [K10739]
* rpa2 (109106048): replication protein A 32 kDa subunit-like [K10739]
* 109106367: replication protein A 32 kDa subunit-A-like [K10739]
* 109111442: replication protein A 14 kDa subunit-like [K10740]
* 109111445: replication protein A 14 kDa subunit-like [K10740]
* ercc4 (109107672): LOW QUALITY PROTEIN: DNA repair endonuclease XPF-like [K10848; EC 3.1.-.-]
* 109078456: LOW QUALITY PROTEIN: DNA excision repair protein ERCC-1-like [K10849]
* 109086196: DNA excision repair protein ERCC-1-like [K10849]
* ercc1 (109095996): DNA excision repair protein ERCC-1 [K10849]
* pms2 (109051635): LOW QUALITY PROTEIN: mismatch repair endonuclease PMS2-like [K10858]
* rad51c (109098090): DNA repair protein RAD51 homolog 3 [K10870]
* 109050018: probable crossover junction endonuclease EME2 [K10882; EC 3.1.22.-]
* eme1 (109099530): crossover junction endonuclease EME1 [K10882; EC 3.1.22.-]
* 109100074: crossover junction endonuclease EME1-like [K10882; EC 3.1.22.-]
* fanca (109072806): Fanconi anemia group A protein [K10888]
* 109074940: fanconi anemia group A protein [K10888]
* fancb (109100854): LOW QUALITY PROTEIN: Fanconi anemia group B protein [K10889]
* fancc (109067804): Fanconi anemia group C protein-like isoform X1 [K10890]
* 109084670: Fanconi anemia group C protein-like isoform X1 [K10890]
* fancd2 (109065177): Fanconi anemia group D2 protein [K10891]
* fance (109067200): Fanconi anemia group E protein [K10892]
* 109074922: Fanconi anemia group F protein-like [K10893]
* 109080875: Fanconi anemia group F protein-like [K10893]
* 109045821: Fanconi anemia group G protein homolog isoform X1 [K10894]
* fanci (109062971): LOW QUALITY PROTEIN: Fanconi anemia group I protein [K10895]
* fancm (109107543): Fanconi anemia group M protein [K10896]
* palb2 (109094572): partner and localizer of BRCA2 [K10897]
* faap24 (109050739): Fanconi anemia core complex-associated protein 24 [K10898]
* 109065530: Fanconi anemia core complex-associated protein 24-like [K10898]
* blm (109056821): Bloom syndrome protein homolog [K10901; EC 5.6.2.4]
* 109071908: Bloom syndrome protein homolog isoform X1 [K10901; EC 5.6.2.4]
* 109047457: LOW QUALITY PROTEIN: ATR-interacting protein-like [K10905]
* 109075664: ATR-interacting protein isoform X1 [K10905]
* 122143987: ATR-interacting protein-like [K10905]
* 109105132: recQ-mediated genome instability protein 1-like [K10990]
* 122145959: recQ-mediated genome instability protein 1-like [K10990]
* 109099445: Fanconi anemia core complex-associated protein 100-like [K10993]
* faap100 (109099932): LOW QUALITY PROTEIN: Fanconi anemia core complex-associated protein 100 [K10993]
* telo2 (109049168): telomere length regulation protein TEL2 homolog isoform X1 [K11137]
* cenps (109058661): centromere protein S [K11511]
* 109102691: ubiquitin carboxyl-terminal hydrolase 1-like [K11832; EC 3.4.19.12]
* 109105643: ubiquitin carboxyl-terminal hydrolase 1-like [K11832; EC 3.4.19.12]
* ube2t (109047909): ubiquitin-conjugating enzyme E2 T [K13960; EC 2.3.2.23]
* slx1b (109060000): structure-specific endonuclease subunit SLX1 isoform X1 [K15078; EC 3.6.1.-]
* 109054832: centromere protein X-like [K15360]
* 109082596: centromere protein X-like [K15360]
* 109060015: WD repeat-containing protein 48-like [K15361]
* 109062701: WD repeat-containing protein 48 isoform X1 [K15361]
* wdr48b (109062771): WD repeat-containing protein 48 [K15361]
* 109101982: WD repeat-containing protein 48-like [K15361]
* brip1 (109069308): Fanconi anemia group J protein isoform X1 [K15362; EC 5.6.2.3]
* 109070277: Fanconi anemia group J protein-like [K15362; EC 5.6.2.3]
* 109110583: Fanconi anemia group J protein homolog [K15362; EC 5.6.2.3]
* 109065774: LOW QUALITY PROTEIN: fanconi-associated nuclease 1-like [K15363; EC 3.1.21.-, 3.1.4.1]
* 109108686: fanconi-associated nuclease 1-like isoform X1 [K15363; EC 3.1.21.-, 3.1.4.1]
* rmi2 (109111032): recQ-mediated genome instability protein 2 [K15365]

Name of this pathway: Fanconi anemia pathway - Cyprinus carpio (common carp)
KEGG pathway ccar03460
Class: Genetic Information Processing > Replication and repair

The Fanconi anemia pathway is required for the efficient repair of damaged DNA, especially interstrand cross-links (ICLs). DNA ICL is directly recognized by FANCM and associated proteins, that recruit the FA core complex. The FA core complex monoubiquitinates FANCD2 and FANCI. The monoubiquitinated FANCD2/FANCI becomes an active form and interacts with a series of DNA repair proteins and facilitates downstream repair pathways. Fanconi anemia is caused by mutations in one of at least 13 FA genes and is characterized by congenital growth abnormalities, bone marrow failure and cancer predisposition.
